One subsystem of EMBL GEMs Gallaecimonas xiamenensis 3 C 1, a genome-scale metabolic model of Gallaecimonas xiamenensis 3 C 1: 3 reactions and 3 genes.
The model file names no subsystems; reactions are grouped by the subsystem or pathway that their identifiers have in BiGG, VMH, KEGG or MetaCyc, so a group may be only a fragment of its pathway.

1. Glycine C acetyltransferase  irreversible, EC 2.3.1.37
   L-2-Amino-3-oxobutanoate + CoA -> Acetyl-CoA + Glycine  (cytosol)
   Genes: WP_008482470.1

2. L-allo-Threonine Aldolase, EC 4.1.2.5
   L-Allo-threonine -> Acetaldehyde + Glycine  (cytosol)
   Genes: WP_008483270.1 or WP_008484908.1

3. Threonine aldolase, EC 4.1.2.5
   L-Threonine -> Acetaldehyde + Glycine  (cytosol)
   Genes: WP_008483270.1 or WP_008484908.1

Genes: WP_008482470.1, WP_008483270.1, WP_008484908.1

Subsystem: Glycine, serine, alanine, and threonine metabolism